Organism: Triticum dicoccoides
Source: MapMan bin assignment (PLAZA 5.0)

Component SNAPC1 (2):
- LOC119299360 (uncharacterized LOC119299360)
- LOC119307543 (uncharacterized LOC119307543)

Component SNAPC3/SRD2 (2):
LOC119270025, LOC119278057

Component SNAPC4 (2):
- TRIDC5AG043630
- TRIDC5BG047650

MapMan bin: RNA biosynthesis > RNA polymerase II-dependent transcription > transcription initiation > SNAP snRNA transcription factor complex
Identifier: 15.3.3.7
Parent bin: RNA biosynthesis > RNA polymerase II-dependent transcription > transcription initiation
Child terms with annotated genes: RNA biosynthesis > RNA polymerase II-dependent transcription > transcription initiation > SNAP snRNA transcription factor complex > component SNAPC1 (2); RNA biosynthesis > RNA polymerase II-dependent transcription > transcription initiation > SNAP snRNA transcription factor complex > component SNAPC3/SRD2 (2); RNA biosynthesis > RNA polymerase II-dependent transcription > transcription initiation > SNAP snRNA transcription factor complex > component SNAPC4 (2)
